Ubiquinone biosynthesis in Melittangium boletus DSM 14713

Class: Cofactor biosynthesis. Proteins placed by automatic annotation (unreviewed entries).

Member: demethylmenaquinone methyltransferase (EC 2.1.1.163). Genes: menG (MEBOL_006856, A0A250INP4)
  a 2-demethylmenaquinol + S-adenosyl-L-methionine = a menaquinol + S-adenosyl-L-homocysteine + H(+) [RHEA:42640]
